Lactobacillus kisonensis DSM 19906 = JCM 15041 (Tjmoutinho/Lactobacillus): Glycolysis / Gluconeogenesis
Organism: Lentilactobacillus kisonensis DSM 19906 = JCM 15041
20 reactions and 40 genes.
The model file names no subsystems; reactions are grouped by the subsystem or pathway that their identifiers have in BiGG, VMH, KEGG or MetaCyc, so a group may be only a fragment of its pathway.

1. ITP:oxaloacetate carboxy-lyase (adding ITP; phosphoenolpyruvate-forming), EC 4.1.1.32
   Oxaloacetate + ITP <=> CO2 + Phosphoenolpyruvate + IDP  (cytosol)
   Genes: 1423766_._3_._peg_._232

2. ATP:pyruvate 2-O-phosphotransferase, EC 2.7.1.40
   ATP + Pyruvate <=> ADP + Phosphoenolpyruvate + H+  (cytosol)
   Genes: 1423766_._3_._peg_._55

3. 2-phospho-D-glycerate hydro-lyase (phosphoenolpyruvate-forming), EC 4.2.1.11
   2-Phospho-D-glycerate <=> H2O + Phosphoenolpyruvate  (cytosol)
   Genes: 1423766_._3_._peg_._2765

4. Salicin 6-phosphate glucohydrolase, EC 3.2.1.86
   H2O + Salicin-6P => beta-D-Glucose 6-phosphate + Saligenin  (cytosol)
   Genes: (1423766_._3_._peg_._709 or 1423766_._3_._peg_._710) or (1423766_._3_._peg_._709 or 1423766_._3_._peg_._710)

5. beta-D-Glucose 6-phosphate ketol-isomerase, EC 5.3.1.9
   beta-D-Glucose 6-phosphate <=> D-fructose-6-phosphate  (cytosol)
   Genes: 1423766_._3_._peg_._2060 or 1423766_._3_._peg_._2061

6. ATP:beta-D-glucose 6-phosphotransferase, EC 2.7.1.1, 2.7.1.2
   ATP + beta-D-Glucose <=> ADP + H+ + beta-D-Glucose 6-phosphate  (cytosol)
   Genes: 1423766_._3_._peg_._264

7. alpha-D-Glucose 6-phosphate ketol-isomerase, EC 5.1.3.15, 5.3.1.9
   D-glucose-6-phosphate <=> beta-D-Glucose 6-phosphate  (cytosol)
   Genes: 1423766_._3_._peg_._2060 or 1423766_._3_._peg_._2061

8. D-Glyceraldehyde-3-phosphate:NAD+ oxidoreductase(phosphorylating), EC 1.2.1.12, 1.2.1.59
   NAD + Phosphate + Glyceraldehyde3-phosphate <=> NADH + H+ + 1,3-Bisphospho-D-glycerate  (cytosol)
   Genes: 1423766_._3_._peg_._2769 or 1423766_._3_._peg_._533 or 1423766_._3_._peg_._534

9. ATP:3-phospho-D-glycerate 1-phosphotransferase, EC 2.7.2.3
   ATP + 3-Phosphoglycerate <=> ADP + 1,3-Bisphospho-D-glycerate  (cytosol)
   Genes: 1423766_._3_._peg_._2768

10. GTP:oxaloacetate carboxy-lyase (adding GTP;phosphoenolpyruvate-forming), EC 4.1.1.32
   Oxaloacetate + GTP => CO2 + GDP + Phosphoenolpyruvate  (cytosol)
   Genes: 1423766_._3_._peg_._232

11. (S)-Lactate:NAD+ oxidoreductase, EC 1.1.1.27
   NAD + L-Lactate <=> NADH + Pyruvate + H+  (cytosol)
   Genes: (1423766_._3_._peg_._1245 or 1423766_._3_._peg_._2824 or 1423766_._3_._peg_._3447 or 1423766_._3_._peg_._3448) or (1423766_._3_._peg_._1245 or 1423766_._3_._peg_._2824 or 1423766_._3_._peg_._3447 or 1423766_._3_._peg_._3448)

12. pyruvate:thiamin diphosphate acetaldehydetransferase (decarboxylating), EC 1.2.4.1, 2.2.1.6, 4.1.1.1
   Pyruvate + TPP + H+ => CO2 + 2-Hydroxyethyl-ThPP  (cytosol)
   Genes: (1423766_._3_._peg_._713 or 1423766_._3_._peg_._714 or 1423766_._3_._peg_._715) or (1423766_._3_._peg_._1943 and 1423766_._3_._peg_._1944)

13. 2-(alpha-Hydroxyethyl)thiamine diphosphate:lipoamide, EC 1.2.4.1
   Lipoamide + 2-Hydroxyethyl-ThPP <=> TPP + S-Acetyldihydrolipoamide  (cytosol)
   Genes: 1423766_._3_._peg_._1943 and 1423766_._3_._peg_._1944

14. acetyl-CoA:enzyme N6-(dihydrolipoyl)lysine S-acetyltransferase, EC 2.3.1.12
   Acetyl-CoA + Dihydrolipoamide <=> CoA + S-Acetyldihydrolipoamide  (cytosol)
   Genes: 1423766_._3_._peg_._1945

15. D-glyceraldehyde-3-phosphate aldose-ketose-isomerase, EC 5.3.1.1
   Glyceraldehyde3-phosphate <=> Glycerone-phosphate  (cytosol)
   Genes: 1423766_._3_._peg_._2766 or 1423766_._3_._peg_._2767

16. D-Glucose-1-phosphate:D-glucose-1-phosphate 6-phosphotransferase, EC 2.7.1.41
   2 H+ + 2 Glucose-1-phosphate <=> D-Glucose + alpha-D-glucose-1,6-biphosphate  (cytosol)
   Genes: 1423766_._3_._peg_._1803

17. Arbutin 6-phosphate glucohydrolase, EC 3.2.1.86
   H2O + Arbutin-6P => Quinol + beta-D-Glucose 6-phosphate  (cytosol)
   Genes: (1423766_._3_._peg_._709 or 1423766_._3_._peg_._710) or (1423766_._3_._peg_._709 or 1423766_._3_._peg_._710)

18. 2-Phospho-D-glycerate 2,3-phosphomutase, EC 5.4.2.1, 5.4.2.11, 5.4.2.12
   2-Phospho-D-glycerate <=> 3-Phosphoglycerate  (cytosol)
   Genes: 1423766_._3_._peg_._1867 or 1423766_._3_._peg_._2535

19. Ethanol:NAD+ oxidoreductase, EC 1.1.1.1, 1.1.1.71
   NAD + Ethanol <=> NADH + H+ + Acetaldehyde  (cytosol)
   Genes: (1423766_._3_._peg_._2309 or 1423766_._3_._peg_._2774 or 1423766_._3_._peg_._2775 or 1423766_._3_._peg_._298 or 1423766_._3_._peg_._3610 or 1423766_._3_._peg_._3611 or 1423766_._3_._peg_._3612 or 1423766_._3_._peg_._3760 or 1423766_._3_._peg_._3774 or 1423766_._3_._peg_._764) or (1423766_._3_._peg_._2309 or 1423766_._3_._peg_._2774 or 1423766_._3_._peg_._2775 or 1423766_._3_._peg_._298 or 1423766_._3_._peg_._3610 or 1423766_._3_._peg_._3611 or 1423766_._3_._peg_._3612 or 1423766_._3_._peg_._3760 or 1423766_._3_._peg_._3774 or 1423766_._3_._peg_._764)

20. alpha-D-Glucose 1-phosphate 1,6-phosphomutase, EC 5.4.2.2, 5.4.2.5
   Glucose-1-phosphate <=> D-glucose-6-phosphate  (cytosol)
   Genes: 1423766_._3_._peg_._549 or (1423766_._3_._peg_._396 or 1423766_._3_._peg_._398)